AMP biosynthesis via de novo pathway in Hylemonella gracilis ATCC 19624

Class: Purine metabolism. Proteins placed by automatic annotation (unreviewed entries).

Sub-pathway: AMP from IMP
Step 1 of 2: adenylosuccinate synthase (EC 6.3.4.4). Genes: purA (HGR_09610, F3KTZ0)
  IMP + L-aspartate + GTP = N(6)-(1,2-dicarboxyethyl)-AMP + GDP + phosphate + 2 H(+) [RHEA:15753]
Step 2 of 2: adenylosuccinate lyase (EC 4.3.2.2). Genes: HGR_14389 (F3KWN9)
  N(6)-(1,2-dicarboxyethyl)-AMP = fumarate + AMP [RHEA:16853]
  (2S)-2-[5-amino-1-(5-phospho-beta-D-ribosyl)imidazole-4-carboxamido]succinate = 5-amino-1-(5-phospho-beta-D-ribosyl)imidazole-4-carboxamide + fumarate [RHEA:23920]
